L-homocysteine biosynthesis in Aurantiacibacter zhengii

Class: Amino-acid biosynthesis. Proteins placed by automatic annotation (unreviewed entries).

Sub-pathway: L-homocysteine from S-adenosyl-L-homocysteine
Step 1 of 1: adenosylhomocysteinase (EC 3.13.2.1). Genes: ahcY (D2V07_16505, A0A418NNG2)
  S-adenosyl-L-homocysteine + H2O = L-homocysteine + adenosine [RHEA:21708]
